Organism: Homo sapiens
Evidence: text mining, prediction, high-throughput screens or automatic expansion of pathway diagrams; not curated as such by hand

Text-mined or predicted regulation:
ELF4 (ETS-related transcription factor Elf-4) induces transcription of [this gene product] [ExTRI; PMID 15051477]
TP53 (Cellular tumor antigen p53) induces transcription of [this gene product] [ExTRI; PMID 15051477]
Transcription factors without a cited paper, each regulates transcription of [this gene product]: CTCF, FOXP1, GATA3, HNF4A, STAT1, TAL1 [PAZAR, DoRothEA confidence D]

Target: LUM
Identifier: P51884
Protein name: Lumican